EMBL GEMs Niastella koreensis GR20 10: Murein Recycling
Organism: Niastella koreensis GR20 10
25 reactions and 15 genes.
The model file names no subsystems; reactions are grouped by the subsystem or pathway that their identifiers have in BiGG, VMH, KEGG or MetaCyc, so a group may be only a fragment of its pathway.

- D-Alanyl-D-alanine + H2O => 2 D-Alanine in the cytosol. D-alanine-D-alanine dipeptidase (EC 3.4.13.22), encoded by WP_014220671.1.
- H2O + Two disacharide linked murein units, pentapeptide crosslinked tetrapeptide (A2pm->D-ala) (middle of chain) => Two linked disacharide pentapeptide and tetrapeptide murein units (uncrosslinked, middle of chain) in the periplasm. Murein D,D-endopeptidase (murein5px4p) (periplasm), encoded by WP_014220586.1.
- H2O + Three disacharide linked murein units (tetrapeptide crosslinked tetrapeptide (A2pm->D-ala) & tetrapeptide corsslinked tetrapeptide (A2pm->D-ala)) (middle of chain) => Three disacharide linked murein units (tetrapeptide crosslinked tetrapeptide (A2pm->D-ala), one uncrosslinked tetrapaptide) (middle of chain) in the periplasm. Murein D,D-endopeptidase (murein4px4px4p) (periplasm), encoded by WP_014220586.1.
- Three disacharide linked murein units (tetrapeptide crosslinked tetrapeptide (A2pm->D-ala), one uncrosslinked tetrapaptide) (middle of chain) => N-Acetyl-D-glucosamine(anhydrous)N-Acetylmuramyl-tetrapeptide + Two disacharide linked murein units, tetrapeptide corsslinked tetrapeptide (A2pm->D-ala) (middle of chain) in the periplasm. Murein lytic transglycosylase (murein4px4p4p) (periplasm), encoded by WP_014221743.1.
- N-Acetyl-D-glucosamine(anhydrous)N-Acetylmuramyl-tetrapeptide [periplasm] + H+ [periplasm] => N-Acetyl-D-glucosamine(anhydrous)N-Acetylmuramyl-tetrapeptide [cytosol] + H+ [cytosol]. GlcNAc-anhMurNAc tetrapeptide transport in via proton symport (periplasm), no gene assigned.
- N-Acetyl-D-glucosamine(anhydrous)N-Acetylmuramyl-tetrapeptide + H2O => L-alanine-D-glutamate-meso-2,6-diaminoheptanedioate-D-alanine + N-Acetyl-D-glucosamine(anhydrous)N-Acetylmuramic acid in the cytosol. N-Acetyl-D-glucosamine(anhydrous)N-Acetylmuramyl-tetrapeptide amidase, encoded by WP_014222853.1.
- L-alanine-D-glutamate-meso-2,6-diaminoheptanedioate-D-alanine + H2O => L-alanine-D-glutamate-meso-2,6-diaminoheptanedioate + D-Alanine in the cytosol. Tetrapeptide L,D-carboxypeptidase, encoded by WP_014223465.1 or WP_014223466.1.
- L-alanine-D-glutamate-meso-2,6-diaminoheptanedioate + ATP + UDP-N-acetylmuramate => ADP + H+ + Phosphate + UDP-N-acetylmuramoyl-L-alanyl-D-gamma-glutamyl-meso-2,6-diaminopimelate in the cytosol. UDP-N-acetylmuramate:L-alanyl-gamma-D-glutamyl-meso-diaminopimelate ligase, encoded by WP_014220594.1.
- L-alanine-D-glutamate-meso-2,6-diaminoheptanedioate-D-alanine + ATP + UDP-N-acetylmuramate => ADP + H+ + Phosphate + UDP-N-acetylmuramoyl-L-alanyl-D-gamma-glutamyl-meso-2,6-diaminopimelate-D-alanine in the cytosol. UDP-N-acetylmuramate:L-alanyl-gamma-D-glutamyl-meso-diaminopimelate-D-alanine ligase, encoded by WP_014220594.1.
- H2O + UDP-N-acetylmuramoyl-L-alanyl-D-gamma-glutamyl-meso-2,6-diaminopimelate-D-alanine => D-Alanine + UDP-N-acetylmuramoyl-L-alanyl-D-gamma-glutamyl-meso-2,6-diaminopimelate in the cytosol. UDP-N-acetylmuramoyl-L-alanyl-D-gamma-glutamyl-meso-2,6-diaminopimelate-D-alanine L,D-carboxypeptidase, encoded by WP_014223465.1 or WP_014223466.1.
- N-Acetyl-D-glucosamine(anhydrous)N-Acetylmuramic acid + H2O => N-Acetyl-D-glucosamine + 1,6-anhydrous-N-Acetylmuramate in the cytosol. N-Acetyl-D-glucosamine(anhydrous)N-Acetylmuramyl beta -1,4-N-acetylglucosaminidase, encoded by WP_014220396.1.
- N-Acetyl-D-glucosamine + ATP => N-Acetyl-D-glucosamine 6-phosphate + ADP + H+ in the cytosol. N-acetylglucosamine kinase (EC 2.7.1.59), no gene assigned.
- 1,6-anhydrous-N-Acetylmuramate + ATP + H2O => N-acetylmuramate 6-phosphate + ADP + H+ in the cytosol. 1,6-anhydrous-N-Acetylmuramate kinase, encoded by WP_014223141.1.
- N-Acetyl-D-glucosamine(anhydrous)N-Acetylmuramyl-tetrapeptide + H2O => D-Alanine + N-Acetyl-D-glucosamine(anhydrous)N-Acetylmuramyl-tripeptide in the cytosol. N-Acetyl-D-glucosamine(anhydrous)N-Acetylmuramyl-tetrapeptide L,D-carboxypeptidase, encoded by WP_014223465.1 or WP_014223466.1.
- N-Acetyl-D-glucosamine(anhydrous)N-Acetylmuramyl-tripeptide + H2O => L-alanine-D-glutamate-meso-2,6-diaminoheptanedioate + N-Acetyl-D-glucosamine(anhydrous)N-Acetylmuramic acid in the cytosol. N-Acetyl-D-glucosamine(anhydrous)N-Acetylmuramyl-tripeptide amidase, encoded by WP_014222853.1.
- N-Acetyl-D-glucosamine(anhydrous)N-Acetylmuramyl-tripeptide + H2O => N-Acetyl-D-glucosamine + 1,6-anhydrous-N-Acetylmuramyl-tripeptide in the cytosol. N-Acetyl-D-glucosamine(anhydrous)N-Acetylmuramyl-tripeptide beta -1,4-N-acetylglucosaminidase, encoded by WP_014220396.1.
- 1,6-anhydrous-N-Acetylmuramyl-tripeptide + H2O => L-alanine-D-glutamate-meso-2,6-diaminoheptanedioate + 1,6-anhydrous-N-Acetylmuramate in the cytosol. Anhydrous-N-Acetylmuramyl-tripeptide amidase, encoded by WP_014222853.1.
- N-Acetyl-D-glucosamine(anhydrous)N-Acetylmuramyl-tetrapeptide + H2O => N-Acetyl-D-glucosamine + 1,6-anhydrous-N-Acetylmuramyl-tetrapeptide in the cytosol. N-Acetyl-D-glucosamine(anhydrous)N-Acetylmuramyl-tetrapeptide beta -1,4-N-acetylglucosaminidase, encoded by WP_014220396.1.
- 1,6-anhydrous-N-Acetylmuramyl-tetrapeptide + H2O => L-alanine-D-glutamate-meso-2,6-diaminoheptanedioate-D-alanine + 1,6-anhydrous-N-Acetylmuramate in the cytosol. Anhydrous-N-Acetylmuramyl-tetrapeptide amidase, encoded by WP_014222853.1.
- 1,6-anhydrous-N-Acetylmuramyl-tetrapeptide + H2O => D-Alanine + 1,6-anhydrous-N-Acetylmuramyl-tripeptide in the cytosol. Anhydrous-N-Acetylmuramyl-tetrapeptide L,D-carboxypeptidase, encoded by WP_014223465.1 or WP_014223466.1.
- H2O + Two disacharide linked murein units, tetrapeptide corsslinked tetrapeptide (A2pm->D-ala) (middle of chain) => Two linked disacharide tetrapeptide murein units (uncrosslinked, middle of chain) in the periplasm. Murein D,D-endopeptidase (murein4px4p) (periplasm), encoded by WP_014220586.1.
- Two linked disacharide tetrapeptide murein units (uncrosslinked, middle of chain) => 2 N-Acetyl-D-glucosamine(anhydrous)N-Acetylmuramyl-tetrapeptide in the periplasm. Murein lytic transglycosylase (murein4p4p) (periplasm), encoded by WP_014221743.1.
- H2O + Two disacharide linked murein units, pentapeptide corsslinked tripeptide (A2pm->A2pm) (middle of chain) => Two linked disacharide pentapeptide and tripeptide murein units (uncrosslinked, middle of chain) in the periplasm. Murein L,D-endopeptidase (murein5px3p) (periplasm), encoded by WP_014216651.1 or WP_014217101.1 or WP_014217241.1 or WP_014221871.1 or WP_014221947.1 or WP_014223132.1.
- Two linked disacharide tetrapeptide and tripeptide murein units (uncrosslinked, middle of chain) => N-Acetyl-D-glucosamine(anhydrous)N-Acetylmuramyl-tripeptide + N-Acetyl-D-glucosamine(anhydrous)N-Acetylmuramyl-tetrapeptide in the periplasm. Murein lytic transglycosylase (murein4p3p) (periplasm), encoded by WP_014221743.1.
- N-Acetyl-D-glucosamine(anhydrous)N-Acetylmuramyl-tripeptide [periplasm] + H+ [periplasm] => N-Acetyl-D-glucosamine(anhydrous)N-Acetylmuramyl-tripeptide [cytosol] + H+ [cytosol]. GlcNAc-anhMurNAc tripeptide transport in via proton symport (periplasm), no gene assigned.